MapMan bin: Protein biosynthesis > translation initiation > mRNA loading > mRNA poly-A-tail binding factor (PABP)
Species: Phyllostachys edulis
Database: MapMan bin assignment (PLAZA 5.0)
Identifier: 17.4.2.5
Parent bin: Protein biosynthesis > translation initiation > mRNA loading

Genes assigned to this bin (7):
PH02Gene06626, PH02Gene13492, PH02Gene26758, PH02Gene28226, PH02Gene30427, PH02Gene32145, PH02Gene41402
